Pentose phosphate pathway in Desulfobacter postgatei 2ac9

Class: Carbohydrate degradation. Proteins placed by automatic annotation (unreviewed entries).

Sub-pathway: D-glyceraldehyde 3-phosphate and beta-D-fructose 6-phosphate from D-ribose 5-phosphate and D-xylulose 5-phosphate (non-oxidative stage)
Step 2 of 3: transaldolase (EC 2.2.1.2). Genes: tal (DespoDRAFT_01148, I5B0V3)
  D-sedoheptulose 7-phosphate + D-glyceraldehyde 3-phosphate = D-erythrose 4-phosphate + beta-D-fructose 6-phosphate [RHEA:17053]
